Organism: Cryptococcus neoformans H99. Proteins placed by automatic annotation (unreviewed entries).

Sub-pathway: N(1)-(5-phospho-D-ribosyl)glycinamide from 5-phospho-alpha-D-ribose 1-diphosphate
Step 1 of 2: amidophosphoribosyltransferase (EC 2.4.2.14). Genes: CNAG_02853 (J9VMK7)
  5-phospho-beta-D-ribosylamine + L-glutamate + diphosphate = 5-phospho-alpha-D-ribose 1-diphosphate + L-glutamine + H2O [RHEA:14905]

Sub-pathway: N(2)-formyl-N(1)-(5-phospho-D-ribosyl)glycinamide from N(1)-(5-phospho-D-ribosyl)glycinamide (10-formyl THF route)
Step 1 of 1: phosphoribosylglycinamide formyltransferase 1 (EC 2.1.2.2). Genes: CNAG_02795 (J9VHM4)
  N(1)-(5-phospho-beta-D-ribosyl)glycinamide + (6R)-10-formyltetrahydrofolate = N(2)-formyl-N(1)-(5-phospho-beta-D-ribosyl)glycinamide + (6S)-5,6,7,8-tetrahydrofolate + H(+) [RHEA:15053]

Sub-pathway: 5-amino-1-(5-phospho-D-ribosyl)imidazole from N(2)-formyl-N(1)-(5-phospho-D-ribosyl)glycinamide
Step 1 of 2: phosphoribosylformylglycinamidine synthase (EC 6.3.5.3). Genes: CNAG_04192 (J9VWG3)
  N(2)-formyl-N(1)-(5-phospho-beta-D-ribosyl)glycinamide + L-glutamine + ATP + H2O = 2-formamido-N(1)-(5-O-phospho-beta-D-ribosyl)acetamidine + L-glutamate + ADP + phosphate + H(+) [RHEA:17129]

Not placed at a step:
Other members. Genes: CNAG_00143 (J9VKS0)

Pathway: IMP biosynthesis via de novo pathway (purine metabolism) in Cryptococcus neoformans H99.
